MapMan bin: Phytohormone action > salicylic acid > transport > salicylic acid transporter (EDS5)
Species: Utricularia gibba
Database: MapMan bin assignment (PLAZA 5.0)
Identifier: 11.8.4.1
Parent bin: Phytohormone action > salicylic acid > transport

Genes assigned to this bin (2):
- unitig_32.g11061
- unitig_0.g52
